Riboflavin metabolism in Eubacterium callanderi
Subsystem of KBase model GCF_000152245.2, a genome-scale metabolic model of Eubacterium callanderi. It holds 9 reactions and 5 genes.
The model file names no subsystems; reactions are grouped by the subsystem or pathway that their identifiers have in BiGG, VMH, KEGG or MetaCyc, so a group may be only a fragment of its pathway.

1. D-ribulose 5-phosphate formate-lyase (L-3,4-dihydroxybutan-2-one 4-phosphate-forming) (rxn05040_c0), EC 4.1.99.12
   D-Ribulose5-phosphate => Formate + H+ + 3-4-dihydroxy-2-butanone4-phosphate  (cytosol)
   Genes: ELI_RS10010
   KEGG R07281

2. 5-amino-6-(D-ribitylamino)uracil butanedionetransferase (rxn03080_c0), EC 2.5.1.78
   4--1-D-Ribitylamino-5-aminouracil + 3-4-dihydroxy-2-butanone4-phosphate <=> 2 H2O + Phosphate + H+ + 6-7-Dimethyl-8--1-D-ribityllumazine  (cytosol)
   Genes: ribH [ELI_RS10005]
   KEGG R04457

3. 6,7-Dimethyl-8-(1-D-ribityl)lumazine:6,7-dimethyl-8-(1-D-ribityl)lumazine 2,3-butanediyltransferase (rxn00048_c0), EC 2.5.1.9
   H+ + 2 6-7-Dimethyl-8--1-D-ribityllumazine => Riboflavin + 4--1-D-Ribitylamino-5-aminouracil  (cytosol)
   Genes: ELI_RS10015
   KEGG R00066

4. ATP:riboflavin 5'-phosphotransferase (rxn00392_c0), EC 2.7.1.26
   ATP + Riboflavin <=> ADP + FMN + H+  (cytosol)
   Genes: ELI_RS10815
   KEGG R00549

5. ATP:FMN adenylyltransferase (rxn00122_c0), EC 2.7.7.2
   ATP + FMN => PPi + FAD  (cytosol)
   Genes: ELI_RS10815
   KEGG R00161

6. GTP 7,8-8,9-dihydrolase (diphosphate-forming) (rxn00300_c0), EC 3.5.4.25
   3 H2O + GTP => PPi + Formate + 3 H+ + 2,5-Diamino-6-(5'-phosphoribosylamino)-4-pyrimidineone  (cytosol)
   Genes: ELI_RS10010
   KEGG R00425

7. 2,5-Diamino-6-hydroxy-4-(5-phosphoribosylamino)-pyrimidine 2-aminohydrolase (rxn02475_c0), EC 3.5.4.26
   H2O + H+ + 2,5-Diamino-6-(5'-phosphoribosylamino)-4-pyrimidineone => NH3 + 5-Amino-6--5-phosphoribosylaminouracil  (cytosol)
   Genes: ribD [ELI_RS10020]
   KEGG R03459

8. 5-amino-6-(5-phosphoribitylamino)uracil:NADP+ 1'-oxidoreductase (rxn02474_c0), EC 1.1.1.193
   NADP + 5-Amino-6--5-phosphoribitylaminouracil <=> NADPH + H+ + 5-Amino-6--5-phosphoribosylaminouracil  (cytosol)
   Genes: ribD [ELI_RS10020]
   KEGG R03458

9. pyrimidine phosphatase (rxn05039_c0), EC 3.1.3.-, 3.1.3.104
   H2O + 5-Amino-6--5-phosphoribitylaminouracil => Phosphate + 4--1-D-Ribitylamino-5-aminouracil  (cytosol)
   KEGG R07280